Type II secretion/Type IV pili in Halomicronema hongdechloris C2206

Genome GCF_002075285.3 (Cyanobacteriota); 11 of 27 orthologous groups present.

- GspD, Type II/type III secretion systems/type IV pilus secretin GspD/PulD/PilQ/YscC/InvG/EscC/HrcC,GspD/ SctC family (COG1450): XM38_RS04845 (WP_080806280.1, 729 aa)
- GspE, Type II secretion system/type IV pilus assembly ATPase GspE/PulE/PilB (COG2804): XM38_RS03825 (WP_080808779.1, 92 aa), XM38_RS04200 (WP_080809451.1, 670 aa), XM38_RS16350 (WP_080807223.1, 569 aa), XM38_RS24780 (WP_080805292.1, 438 aa)
- GspF, Type II secretion system/type IV pilus membrane platform protein GspF/PulF/PilC (COG1459): XM38_RS04190 (WP_080809456.1, 406 aa)
- GspL, Type II secretion system/type IV pilus alignment protein GspL/PulL/PilM (COG4972): XM38_RS04860 (WP_088429236.1, 366 aa)
- GspM, Type II secretion system/type IV pilus alignment protein GspM/PulM/PilN (COG3166): XM38_RS04855 (WP_080806284.1, 254 aa)
- GspO, Type II secretion system/type IV prepilin peptidase GspO/PulO/PilD (COG1989): XM38_RS00330 (WP_306441446.1, 272 aa)
- GspO, Type II secretion system/type IV prepilin peptidase GspO/PulO/PilD (COG2165): XM38_RS04405 (WP_187329273.1, 166 aa), XM38_RS06085 (WP_080810474.1, 174 aa), XM38_RS06095 (WP_137455026.1, 239 aa), XM38_RS15860 (WP_080813483.1, 186 aa)
- PulJ, Type II secretion system protein PulJ/XcpW (COG4795): XM38_RS06090 (WP_080810472.1, 324 aa)
- PilE, Type IV pilus minor pilin/pseudopilin PilE (COG4968): XM38_RS01815 (WP_187329229.1, 182 aa)
- PilF, Type IV pilus assembly pilotin PilF, contains TPR repeats (COG3063): XM38_RS21925 (WP_088431052.1, 1421 aa)
- PilT, Type IV pilus retraction ATPase PilT/PilU (COG2805): XM38_RS04195 (WP_080809454.1, 377 aa), XM38_RS09175 (WP_088429594.1, 404 aa)
Not found in this genome: EpsS (COG6003), FimT (COG4970), GspC (COG3031), GspN (COG6001), GspS (COG6002), ComE (COG4796), PilO (COG3167), FimV (COG3170), PilA (COG4969), PilJ (COG6004), PilV (COG4967), PilW (COG4966), PilX (COG4726), PilY1 (COG3419), PilX2 (COG6006), PilY2 (COG6005)
